A KEGG organism pathway
Organism: Naumovozyma dairenensis (Eukaryotes > Fungi > Ascomycetes > Saccharomycetes)
Projected from a reference pathway through KEGG orthologs, so not all of it need apply to this organism.

Genes
  NDAI0D04790 (NDAI_0D04790): hypothetical protein [K03660; EC 3.2.2.-, 4.2.99.18]
  NDAI0H02450 (NDAI_0H02450): hypothetical protein [K10773; EC 3.2.2.-, 4.2.99.18]
  NDAI0C00910 (NDAI_0C00910): hypothetical protein [K03648; EC 3.2.2.27]
  NDAI0K01490 (NDAI_0K01490): hypothetical protein [K10771; EC 3.1.11.2]
  NDAI0F01850 (NDAI_0F01850): hypothetical protein [K10862; EC 3.1.4.-]
  NDAI0E01030 (NDAI_0E01030): hypothetical protein [K10863; EC 3.6.1.70, 3.6.1.71, 3.6.1.72]
  NDAI0E03810 (NDAI_0E03810): hypothetical protein [K02332; EC 2.7.7.7]
  NDAI0B03180 (NDAI_0B03180): hypothetical protein [K02327; EC 2.7.7.7]
  NDAI0C02800 (NDAI_0C02800): hypothetical protein [K02328]
  NDAI0G04780 (NDAI_0G04780): hypothetical protein [K03504]
  NDAI0F04140 (NDAI_0F04140): hypothetical protein [K02324; EC 2.7.7.7]
  NDAI0J00310 (NDAI_0J00310): hypothetical protein [K02325; EC 2.7.7.7]
  NDAI0J01260 (NDAI_0J01260): hypothetical protein [K02326; EC 2.7.7.7]
  NDAI0B04830 (NDAI_0B04830): hypothetical protein [K03506; EC 2.7.7.7]
  NDAI0G05730 (NDAI_0G05730): hypothetical protein [K03506; EC 2.7.7.7]
  NDAI0A07740 (NDAI_0A07740): hypothetical protein [K04802]
  NDAI0E01440 (NDAI_0E01440): hypothetical protein [K10754]

The pathway described above: Base excision repair - Naumovozyma dairenensis
KEGG pathway ndi03410
Class: Genetic Information Processing > Replication and repair

Base excision repair (BER) is the predominant DNA damage repair pathway for the processing of small base lesions, derived from oxidation and alkylation damages. BER is normally defined as DNA repair initiated by lesion-specific DNA glycosylases and completed by either of the two sub-pathways: short-patch BER where only one nucleotide is replaced and long-patch BER where 2-13 nucleotides are replaced. Each sub-pathway of BER relies on the formation of protein complexes that assemble at the site of the DNA lesion and facilitate repair in a coordinated fashion. This process of complex formation appears to provide an increase in specificity and efficiency to the BER pathway, thereby facilitating the maintenance of genome integrity by preventing the accumulation of highly toxic repair intermediates.
